Pathway: Nitrogen metabolism - Eupeodes corollae
KEGG pathway ecoe00910
Organism: Eupeodes corollae (Eukaryotes > Animals > Insects > Diptera)
Derived from the reference map by orthology, which does not show that the pathway is active here.
Class: Metabolism > Energy metabolism

The biological process of the nitrogen cycle is a complex interplay among different microorganisms catalyzing different reactions, where nitrogen is found in various oxidation states ranging from +5 in nitrate to -3 in ammonia. The core nitrogen cycle involves four reduction pathways and two oxidation pathways. Nitrogen fixation is the process of reducing atmospheric molecular nitrogen to ammonia, a biologically useful reduced form incorporated into amino acids and other vital compounds. The ability of fixing atmospheric nitrogen by the nitrogenase enzyme complex is present in restricted prokaryotes (diazotrophs). The other reduction pathways are assimilatory nitrate reduction and dissimilatory nitrate reduction both for conversion to ammonia, and denitrification. Denitrification is a respiration in which nitrate or nitrite is reduced as a terminal electron acceptor under low oxygen or anoxic conditions, producing gaseous nitrogen compounds (N2, NO and N2O) to the atmosphere. The two oxidation pathways are nitrification and anaerobic ammonium oxidation (anammox). Nitrification is the oxidation of ammonia (NH3) with oxygen into nitrite followed by the oxidation of nitrite into nitrate. The first step is performed by ammonia-oxidizing microorganisms (e.g., Nitrosomonas and Nitrosococcus) and the second step by nitrite-oxidizing microorganisms (e.g., Nitrobacter). Anammox is a biochemical process of oxidizing ammonium (NH4+) into dinitrogen gas (N2) using nitrite as an electron acceptor. It occurs in the anammoxosome, a membrane bound compartment inside the cytoplasm, of anammox bacteria (e.g., Planctomycetes).

## Reactions
- Ammonia => L-Glutamine. ATP + L-Glutamate + Ammonia <=> ADP + Orthophosphate + L-Glutamine (R00253, EC 6.3.1.2). Catalysed by glutamine synthetase: Gs2 (129945626), Gs1 (129949749).
- L-Glutamate <=> Ammonia. L-Glutamate + NAD+ + H2O <=> 2-Oxoglutarate + Ammonia + NADH + H+ (R00243, EC 1.4.1.3). Catalysed by glutamate dehydrogenase (NAD(P)+): bb8 (129943277), Gdh (129954069).
- L-Glutamate <=> Ammonia. L-Glutamate + NADP+ + H2O <=> 2-Oxoglutarate + Ammonia + NADPH + H+ (R00248, EC 1.4.1.3). Catalysed by glutamate dehydrogenase (NAD(P)+): bb8, Gdh.
- L-Glutamine => L-Glutamate. 2 L-Glutamate + NAD+ <=> L-Glutamine + 2-Oxoglutarate + NADH + H+ (R00093, EC 1.4.1.14). Catalysed by glutamate synthase (NADH): 129946950.
- CO2 => HCO3-. HCO3- + H+ <=> CO2 + H2O (R10092, EC 4.2.1.1). Catalysed by carbonic anhydrase: 129940156, 129940464, 129941602, CAH7 (129942024), 129942767, 129944509, CAH3 (129944510), CAH2 (129945436), CAH1 (129949524), CAH9 (129954064); carbonic anhydrase: CAHbeta (129940042).
